Nucleotide interconversion in Anaerostipes hadrus ERR1022473
Subsystem of AGORA2 Anaerostipes hadrus ERR1022473, a genome-scale metabolic model of Anaerostipes hadrus ERR1022473, version 2.01. It holds 40 reactions and 31 genes.

1. 2,3-Cyclic UMP 3-nucleotidohydrolase, EC 3.1.4.16
   2,3-cyclic UMP(1-) + Water -> 3-UMP(2-) + proton  (cytosol)
   Genes: ERR1022473.contigs.RAST.CDS.1240

2. 2,3-Cyclic CMP 3-nucleotidohydrolase, EC 3.1.4.16
   2,3-Cyclic CMP + Water -> 3-cmp + proton  (cytosol)
   Genes: ERR1022473.contigs.RAST.CDS.1240

3. 2,3-Cyclic AMP 3-nucleotidohydrolase, EC 3.1.4.16
   2,3-Cyclic AMP + Water -> 3-AMP(2-) + proton  (cytosol)
   Genes: ERR1022473.contigs.RAST.CDS.1240

4. 2,3-Cyclic GMP 3-nucleotidohydrolase, EC 3.1.4.16
   2,3-Cyclic GMP + Water -> 3-GMP + proton  (cytosol)
   Genes: ERR1022473.contigs.RAST.CDS.1240

5. Adenylate Kinase, EC 2.7.4.3
   AMP + ATP <-> 2 ADP  (cytosol)
   Genes: ERR1022473.contigs.RAST.CDS.1953

6. ADPribose Diphosphatase, EC 3.6.1.13
   ADPribose + Water -> AMP + 2 proton + alpha-D-Ribose 5-phosphate  (cytosol)
   Genes: ERR1022473.contigs.RAST.CDS.2246 or ERR1022473.contigs.RAST.CDS.517

7. Adenylosuccinate Synthase, EC 6.3.4.4
   L-aspartate + GTP + IMP -> N6-(1,2-Dicarboxyethyl)-AMP + GDP + 2 proton + hydrogenphosphate  (cytosol)
   Genes: ERR1022473.contigs.RAST.CDS.3048

8. 3, 5-Bisphosphate Nucleotidase, EC 3.1.3.7, 3.1.3.97
   Water + adenosine 3,5-bismonophosphate(4-) -> AMP + hydrogenphosphate  (cytosol)

9. ATPcytidine 5-Phosphotransferase, EC 2.7.1.213, 2.7.1.48
   ATP + Cytidine -> ADP + CMP + proton  (cytosol)
   Genes: ERR1022473.contigs.RAST.CDS.925 or ERR1022473.contigs.RAST.CDS.858

10. cytidine kinase (GTP), EC 2.7.1.213, 2.7.1.48
   Cytidine + GTP -> CMP + GDP + proton  (cytosol)
   Genes: ERR1022473.contigs.RAST.CDS.925 or ERR1022473.contigs.RAST.CDS.858

11. ITPcytidine 5-phosphotransferase, EC 2.7.4.14
   Cytidine + ITP(3-) -> CMP + proton + IDP(3-)  (cytosol)
   Genes: ERR1022473.contigs.RAST.CDS.2374 or ERR1022473.contigs.RAST.CDS.1520 or ERR1022473.contigs.RAST.CDS.2706 or ERR1022473.contigs.RAST.CDS.2450 or ERR1022473.contigs.RAST.CDS.48 or ERR1022473.contigs.RAST.CDS.41

12. Cytidylate Kinase (CMP), EC 2.7.4.14, 2.7.4.25
   ATP + CMP <-> ADP + CDP  (cytosol)
   Genes: ERR1022473.contigs.RAST.CDS.2374 or ERR1022473.contigs.RAST.CDS.1520 or ERR1022473.contigs.RAST.CDS.2706 or ERR1022473.contigs.RAST.CDS.2450 or ERR1022473.contigs.RAST.CDS.48 or ERR1022473.contigs.RAST.CDS.41

13. Nucleoside-Diphosphate Kinase (ATP:CDP), EC 2.7.4.6
   ATP + CDP <-> ADP + CTP  (cytosol)

14. ribonucleoside-triphosphate reductase (CTP), EC 1.17.4.2
   CTP + Reduced thioredoxin -> dCTP + Water + Oxidized thioredoxin  (cytosol)
   Genes: ERR1022473.contigs.RAST.CDS.1587 or ERR1022473.contigs.RAST.CDS.1292

15. Cytidylate Kinase (dCMP), EC 2.7.4.13, 2.7.4.14, 2.7.4.25
   ATP + dCMP <-> ADP + dCDP  (cytosol)
   Genes: ERR1022473.contigs.RAST.CDS.41 or ERR1022473.contigs.RAST.CDS.48 or ERR1022473.contigs.RAST.CDS.2450 or ERR1022473.contigs.RAST.CDS.2706 or ERR1022473.contigs.RAST.CDS.1520 or ERR1022473.contigs.RAST.CDS.2374

16. Deoxyguanylate Kinase (dGMP:ATP), EC 2.7.4.12, 2.7.4.13, 2.7.4.8
   ATP + dGMP <-> ADP + dGDP  (cytosol)
   Genes: ERR1022473.contigs.RAST.CDS.849

17. Deoxyuridine Phosphorylase, EC 2.4.2.1, 2.4.2.2, 2.4.2.3, 2.4.2.4
   Deoxyuridine + hydrogenphosphate <-> 2-Deoxy-D-ribose 1-phosphate + uracil  (cytosol)
   Genes: (ERR1022473.contigs.RAST.CDS.994 or ERR1022473.contigs.RAST.CDS.1108 or ERR1022473.contigs.RAST.CDS.2039) or ERR1022473.contigs.RAST.CDS.1334

18. IMP Dehydrogenase, EC 1.1.1.205
   Water + IMP + Nicotinamide adenine dinucleotide -> proton + Nicotinamide adenine dinucleotide - reduced + Xanthosine 5-phosphate  (cytosol)
   Genes: ERR1022473.contigs.RAST.CDS.2440 or ERR1022473.contigs.RAST.CDS.1605

19. GMP Synthase, EC 6.3.5.2
   ATP + L-glutamine + Water + Xanthosine 5-phosphate -> AMP + L-glutamate + GMP + 2 proton + Diphosphate  (cytosol)
   Genes: ERR1022473.contigs.RAST.CDS.2090

20. Guanylate Kinase (GMP:ATP), EC 2.7.4.8
   ATP + GMP <-> ADP + GDP  (cytosol)
   Genes: ERR1022473.contigs.RAST.CDS.849

21. guanylate kinase (GMPdATP), EC 2.7.4.8
   dATP + GMP <-> dADP + GDP  (cytosol)
   Genes: ERR1022473.contigs.RAST.CDS.849

22. ATP:AMP Phosphotransferase Ec:2.7.4.11
   ATP + dAMP(2-) <-> ADP + dADP  (cytosol)
   Genes: ERR1022473.contigs.RAST.CDS.1953

23. Nucleoside-Diphosphate Kinase (ATP:GDP), EC 2.7.4.6
   ATP + GDP <-> ADP + GTP  (cytosol)

24. Nucleoside-Diphosphate Kinase (ATP:UDP), EC 2.7.4.6
   ATP + UDP <-> ADP + UTP  (cytosol)

25. CTP Synthase (NH3), EC 6.3.4.2
   ATP + Ammonium + UTP -> ADP + CTP + 2 proton + hydrogenphosphate  (cytosol)
   Genes: ERR1022473.contigs.RAST.CDS.187

26. UTPcytidine 5-phosphotransferase, EC 2.7.1.48
   Cytidine + UTP -> CMP + proton + UDP  (cytosol)
   Genes: ERR1022473.contigs.RAST.CDS.925 or ERR1022473.contigs.RAST.CDS.858

27. ribonucleoside-triphosphate reductase (UTP), EC 1.17.4.2
   Reduced thioredoxin + UTP -> dUTP + Water + Oxidized thioredoxin  (cytosol)
   Genes: ERR1022473.contigs.RAST.CDS.1587 or ERR1022473.contigs.RAST.CDS.1292

28. Purine-Nucleoside Phosphorylase (Adenosine), EC 2.4.2.1
   Adenosine + hydrogenphosphate <-> Adenine + alpha-D-Ribose 1-phosphate  (cytosol)
   Genes: ERR1022473.contigs.RAST.CDS.994 or ERR1022473.contigs.RAST.CDS.1108 or ERR1022473.contigs.RAST.CDS.2039

29. adenine deaminase, EC 3.5.4.2
   Adenine + Water + proton -> Hypoxanthine + Ammonium  (cytosol)
   Genes: ERR1022473.contigs.RAST.CDS.1302

30. hypoxanthine dehydrogenase, EC 1.17.1.4
   Water + Hypoxanthine + Nicotinamide adenine dinucleotide -> proton + Nicotinamide adenine dinucleotide - reduced + Xanthine  (cytosol)
   Genes: ERR1022473.contigs.RAST.CDS.1235

31. Purine-Nucleoside Phosphorylase (Xanthosine), EC 2.4.2.-, 2.4.2.1
   hydrogenphosphate + xanthosine <-> alpha-D-Ribose 1-phosphate + Xanthine  (cytosol)
   Genes: ERR1022473.contigs.RAST.CDS.994 or ERR1022473.contigs.RAST.CDS.2039 or ERR1022473.contigs.RAST.CDS.1108

32. ribonucleoside-triphosphate reductase (ATP), EC 1.17.4.2
   ATP + Reduced thioredoxin -> dATP + Water + Oxidized thioredoxin  (cytosol)
   Genes: ERR1022473.contigs.RAST.CDS.1292 or ERR1022473.contigs.RAST.CDS.1587

33. ribonucleoside-triphosphate reductase (GTP), EC 1.17.4.2
   GTP + Reduced thioredoxin -> dGTP + Water + Oxidized thioredoxin  (cytosol)
   Genes: ERR1022473.contigs.RAST.CDS.1292 or ERR1022473.contigs.RAST.CDS.1587

34. Nucleoside triphosphate tripolyhydrolase, EC 3.1.5.1
   dGTP + Water -> Deoxyguanosine + triphosphate(5-)  (cytosol)
   Genes: ERR1022473.contigs.RAST.CDS.853

35. adenylate kinase (Inorganic triphosphate), EC 2.7.4.3
   AMP + triphosphate(5-) <-> ADP + Diphosphate  (cytosol)
   Genes: ERR1022473.contigs.RAST.CDS.1953

36. Sulfate Adenylyltransferase, EC 2.7.7.4
   ATP + proton + sulfate -> 5-adenylyl sulfate(2-) + Diphosphate  (cytosol)
   Genes: ERR1022473.contigs.RAST.CDS.2286 or ERR1022473.contigs.RAST.CDS.2287

37. Thymidylate Synthase, EC 2.1.1.45
   dUMP + 5,10-Methylenetetrahydrofolate -> 7,8-Dihydrofolate + dTMP  (cytosol)
   Genes: ERR1022473.contigs.RAST.CDS.181

38. DTMP Kinase, EC 2.7.4.12, 2.7.4.13, 2.7.4.9
   ATP + dTMP -> ADP + dTDP  (cytosol)
   Genes: ERR1022473.contigs.RAST.CDS.555

39. Nucleoside-Diphosphate Kinase (ATP:dTDP), EC 2.7.4.6
   ATP + dTDP <-> ADP + dTTP  (cytosol)

40. UMP Kinase, EC 2.7.4.14, 2.7.4.22, 2.7.4.4
   ATP + UMP <-> ADP + UDP  (cytosol)

Genes: ERR1022473.contigs.RAST.CDS.1240, ERR1022473.contigs.RAST.CDS.1302, ERR1022473.contigs.RAST.CDS.1953, ERR1022473.contigs.RAST.CDS.2246, ERR1022473.contigs.RAST.CDS.517, ERR1022473.contigs.RAST.CDS.3048, ERR1022473.contigs.RAST.CDS.187, ERR1022473.contigs.RAST.CDS.925, ERR1022473.contigs.RAST.CDS.858, ERR1022473.contigs.RAST.CDS.2374, ERR1022473.contigs.RAST.CDS.1520, ERR1022473.contigs.RAST.CDS.2706, ERR1022473.contigs.RAST.CDS.2450, ERR1022473.contigs.RAST.CDS.48, ERR1022473.contigs.RAST.CDS.41, ERR1022473.contigs.RAST.CDS.849, ERR1022473.contigs.RAST.CDS.555, ERR1022473.contigs.RAST.CDS.994, ERR1022473.contigs.RAST.CDS.1108, ERR1022473.contigs.RAST.CDS.2039, ERR1022473.contigs.RAST.CDS.1334, ERR1022473.contigs.RAST.CDS.2090, ERR1022473.contigs.RAST.CDS.1235, ERR1022473.contigs.RAST.CDS.2440, ERR1022473.contigs.RAST.CDS.1605, ERR1022473.contigs.RAST.CDS.853, ERR1022473.contigs.RAST.CDS.1292, ERR1022473.contigs.RAST.CDS.1587, ERR1022473.contigs.RAST.CDS.2286, ERR1022473.contigs.RAST.CDS.2287, ERR1022473.contigs.RAST.CDS.181